serine racemization

Organism: Theobroma cacao
Source: CocoaCyc enzyme list, placed on PMN pathways by enzyme name (computationally predicted pathway/genome database)

Identifier: PWY-8140
Pathway class: Other Amino Acid Biosynthesis
Evidence in the reference record: experimental

Steps:
1. L-serine <=> D-serine (EC 5.1.1.10, 5.1.1.18; 5.1.1.18-RXN)
   enzyme: serine racemase, encoded by Thecc.03G276800

Genes (1): Thecc.03G276800
